Glycolate biosynthesis in Vibrio pectenicida

Class: Organic acid metabolism. Proteins placed by automatic annotation (unreviewed entries).

Sub-pathway: glycolate from 2-phosphoglycolate
Step 1 of 1: phosphoglycolate phosphatase (EC 3.1.3.18). Genes: EJA03_00715 (A0A427U8R3)
  2-phosphoglycolate + H2O = glycolate + phosphate [RHEA:14369]
